# Spipo26G0023100 targets

Organism: Spirodela polyrhiza
Source: PlantRegMap
Method: promoter scan with the factor's binding motif, no further support

Genes with the motif in their promoter (179):
Spipo1G0080300, Spipo5G0075600, Spipo14G0046600, Spipo2G0077700, Spipo14G0044500, Spipo8G0061200, Spipo0G0180900, Spipo4G0006500, Spipo11G0018600, Spipo27G0001300, Spipo23G0005600, Spipo26G0025400, Spipo26G0018900, Spipo8G0031900, Spipo2G0020800, Spipo1G0070900, Spipo0G0054700, Spipo2G0051800, Spipo9G0057500, Spipo0G0064600, Spipo11G0033600, Spipo4G0104500, Spipo18G0029000, Spipo19G0028500, Spipo27G0012300,
Spipo10G0006400, Spipo22G0002000, Spipo19G0014800, Spipo11G0059400, Spipo0G0086200, Spipo30G0006600, Spipo12G0007700, Spipo6G0018700, Spipo3G0017900, Spipo1G0123500, Spipo2G0063200, Spipo10G0039500, Spipo17G0046200, Spipo8G0025300, Spipo0G0093500, Spipo23G0028200, Spipo17G0048900, Spipo0G0030100, Spipo0G0154500, Spipo8G0050300, Spipo4G0103200, Spipo1G0052100, Spipo0G0085700, Spipo4G0116800, Spipo3G0054800,
Spipo12G0031400, Spipo29G0004900, Spipo0G0154400, Spipo5G0033100, Spipo27G0005200, Spipo32G0004100, Spipo23G0034400, Spipo0G0143700, Spipo6G0020900, Spipo12G0014100, Spipo19G0004600, Spipo26G0008700, Spipo13G0047800, Spipo4G0108800, Spipo0G0062700, Spipo2G0094300, Spipo14G0016700, Spipo19G0017700, Spipo9G0025700, Spipo13G0023500, Spipo1G0070600, Spipo3G0108300, Spipo16G0048500, Spipo17G0043100, Spipo0G0159300,
Spipo8G0002200, Spipo25G0016400, Spipo9G0046500, Spipo19G0028000, Spipo2G0082600, Spipo14G0034900, Spipo14G0027100, Spipo15G0038000, Spipo3G0088300, Spipo1G0038500, Spipo11G0022700, Spipo21G0021400, Spipo22G0005500, Spipo26G0020200, Spipo7G0052500, Spipo13G0006500, Spipo9G0061400, Spipo27G0007700, Spipo22G0006900, Spipo3G0099800, Spipo3G0027400, Spipo4G0086000, Spipo16G0004900, Spipo8G0047500, Spipo29G0005200,
Spipo10G0002200, Spipo28G0019500, Spipo29G0024200, Spipo8G0044900, Spipo4G0085100, Spipo11G0013600, Spipo4G0036300, Spipo10G0028800, Spipo3G0032900, Spipo9G0067200, Spipo7G0035200, Spipo7G0042000, Spipo6G0040400, Spipo0G0064700, Spipo20G0037700, Spipo9G0020900, Spipo11G0042800, Spipo11G0030000, Spipo0G0122800, Spipo3G0019200, Spipo16G0036500, Spipo19G0026400, Spipo3G0091300, Spipo17G0024500, Spipo7G0034900,
Spipo32G0012000, Spipo8G0072100, Spipo21G0026100, Spipo1G0096500, Spipo9G0044600, Spipo0G0121300, Spipo20G0013100, Spipo32G0005400, Spipo7G0008600, Spipo1G0077200, Spipo8G0045100, Spipo3G0006200, Spipo2G0061600, Spipo16G0040100, Spipo6G0045500, Spipo17G0024400, Spipo14G0046100, Spipo11G0046200, Spipo27G0003400, Spipo18G0028000, Spipo13G0009700, Spipo18G0032100, Spipo2G0126000, Spipo18G0026300, Spipo6G0020100,
Spipo22G0027600, Spipo11G0043100, Spipo12G0064100, Spipo1G0018700, Spipo9G0047200, Spipo10G0006100, Spipo7G0046900, Spipo4G0106500, Spipo17G0001400, Spipo4G0009500, Spipo9G0029600, Spipo1G0040700, Spipo0G0013900, Spipo7G0008300, Spipo11G0051400, Spipo3G0089800, Spipo13G0017900, Spipo19G0028200, Spipo12G0001300, Spipo12G0058600, Spipo4G0102600, Spipo17G0032300, Spipo8G0064000, Spipo20G0037600, Spipo21G0009100,
Spipo23G0028300, Spipo2G0107000, Spipo3G0077200, Spipo19G0013500
